Organism: Kushneria phosphatilytica. Proteins placed by automatic annotation (unreviewed entries).

Sub-pathway: (R)-lactate from methylglyoxal
Step 2 of 2: hydroxyacylglutathione hydrolase (EC 3.1.2.6). Genes: gloB (FY550_07910, A0A1S1NSV4)
  an S-(2-hydroxyacyl)glutathione + H2O = a 2-hydroxy carboxylate + glutathione + H(+) [RHEA:21864]

Not placed at a step:
Other members. Genes: gloA (FY550_15790, A0A1S1NT04)

Pathway: methylglyoxal degradation (secondary metabolite metabolism) in Kushneria phosphatilytica.
